Organism: Secale cereale
Source: MapMan bin assignment (PLAZA 5.0)

Genes assigned to this bin (3):
- GWHGASIY028023
- GWHGASIY041905
- GWHGASIY036658

MapMan bin: Photosynthesis > calvin cycle > ribulose-1,5-bisphosphat carboxylase/oxygenase (RuBisCo) activity > RuBisCo assembly > CPN60 chaperonin heterodimer > subunit alpha
Identifier: 1.2.1.2.1.1
Parent bin: Photosynthesis > calvin cycle > ribulose-1,5-bisphosphat carboxylase/oxygenase (RuBisCo) activity > RuBisCo assembly > CPN60 chaperonin heterodimer
